L-methionine biosynthesis via de novo pathway in Aspergillus phoenicis ATCC 13157

Class: Amino-acid biosynthesis. Proteins placed by automatic annotation (unreviewed entries).

Sub-pathway: L-homoserine from L-aspartate
Step 3 of 3: homoserine dehydrogenase (EC 1.1.1.3). Genes: M752DRAFT_334842 (A0A370PP86)
  L-homoserine + NADP(+) = L-aspartate 4-semialdehyde + NADPH + H(+) [RHEA:15761]

Not placed at a step:
Other members. Genes: M752DRAFT_245643 (A0A370PYR4)
